Organism: Brevibacterium picturae. Proteins placed by automatic annotation (unreviewed entries).

Sub-pathway: phenylpyruvate from prephenate
Step 1 of 1: prephenate dehydratase (EC 4.2.1.51). Genes: pheA (SAMN04489751_2307, A0A1H1T8M6)
  prephenate + H(+) = 3-phenylpyruvate + CO2 + H2O [RHEA:21648]

Pathway: L-phenylalanine biosynthesis (amino-acid biosynthesis) in Brevibacterium picturae.
